EMBL GEMs Hirschia maritima DSM 19733: Lysine metabolism
Organism: Hirschia maritima DSM 19733
6 reactions and 3 genes.
The model file names no subsystems; reactions are grouped by the subsystem or pathway that their identifiers have in BiGG, VMH, KEGG or MetaCyc, so a group may be only a fragment of its pathway.

1. Lysine oxygenase (LYSMO), EC 1.13.12.2
   L-Lysine + O2 → CO2 + H+ + H2O + 5-Aminopentanamide  (cytosol)

2. APENTAMAH, EC 3.5.1.30
   H2O + 5-Aminopentanamide → 5-Aminopentanoate + Ammonia  (cytosol)

3. 5-aminopentanoate:2-oxoglutarate aminotransferase (APTNAT), EC 2.6.1.48
   2-Oxoglutarate + 5-Aminopentanoate ⇌ L-Glutamate + 5-Oxopentanoate  (cytosol)

4. Glutarate-semialdehyde:NAD+ oxidoreductase (OXPTNDH), EC 1.2.1.20
   H2O + Nicotinamide adenine dinucleotide + 5-Oxopentanoate → 2 H+ + Nicotinamide adenine dinucleotide - reduced + Glutarate  (cytosol)
   Genes: WP_018995911.1 or WP_018998446.1

5. Glutaryl-CoA synthetase (GLCOAS), EC 6.2.1.6
   ATP + Coenzyme A + Glutarate → ADP + Phosphate + Glutaryl-CoA  (cytosol)
   Genes: WP_018995784.1

6. Glutaryl-CoA dehydrogenase (citosol) (GLUTCOADHc), EC 1.3.99.7
   Flavin adenine dinucleotide oxidized + H+ + Glutaryl-CoA → Crotonoyl-CoA + CO2 + Flavin adenine dinucleotide reduced  (cytosol)